Cell cycle organisation > germline development > gamete fusion > gamete fusion factor (DMP8-9)
Lactuca sativa, MapMan bin assignment (PLAZA 5.0)

Identifier: 13.7.2.2
Parent bin: Cell cycle organisation > germline development > gamete fusion

Genes assigned to this bin (2):
- Lsat_1_v5_gn_3_52100
- Lsat_1_v5_gn_8_52681
